16bestgem Pylaiella littoralis: propanoate fermentation to 2-methylbutanoate
Organism: Pylaiella littoralis
3 reactions and 8 genes.

1. (2S,3S)-3-hydroxy-2-methylbutanoyl-CoA:NAD+ oxidoreductase
   (2S,3S)-3-hydroxy-2-methylbutanoyl-CoA + NAD+ <=> H+ + NADH + 2-methylacetoacetyl-CoA  (cytosol)
   Genes: P_littoralis_Contig5_172_3

2. acetyl-CoA C-acyltransferase
   2-methylacetoacetyl-CoA + CoA <=> propanoyl-CoA + acetyl-CoA  (cytosol)
   Genes: (P_littoralis_Contig71_67_1) or (P_littoralis_Contig1406_5_1) or (P_littoralis_Contig209_10_1) or (P_littoralis_Contig308_5_4) or (P_littoralis_Contig153_4_4)

3. 2-methyl branched chain acyl-CoA dehydrogenase
   (2S)-2-methylbutanoyl-CoA + an oxidized electron-transfer flavoprotein + H+ <=> (E)-2-methylcrotonoyl-CoA + a reduced electron-transfer flavoprotein  (cytosol)
   Genes: (P_littoralis_Contig526_59_1) or (P_littoralis_Contig165_69_13)

Genes: P_littoralis_Contig5_172_3, P_littoralis_Contig526_59_1, P_littoralis_Contig165_69_13, P_littoralis_Contig71_67_1, P_littoralis_Contig1406_5_1, P_littoralis_Contig209_10_1, P_littoralis_Contig308_5_4, P_littoralis_Contig153_4_4